GDP-L-fucose biosynthesis II (from L-fucose)

Organism: Solanum tuberosum
Source: PotatoCyc table of 20230103 (computationally predicted pathway/genome database)

Reactions in order:
1. L-fucopyranose + ATP => β-L-fucose 1-phosphate + ADP + H+ (EC 2.7.1.52; FUCOKINASE-RXN)
   enzyme: L-fucokinase, encoded by Soltu.DM.01G035280
2. H+ + β-L-fucose 1-phosphate + GTP => GDP-β-L-fucose + diphosphate (EC 2.7.7.30; 2.7.7.30-RXN)
   enzyme: GDP-L-fucose pyrophosphorylase, encoded by Soltu.DM.01G035280

Genes (1): Soltu.DM.01G035280

Identifier: PWY-6
Synonyms: GDP-L-fucose biosynthesis (salvage pathway)
Pathway class: GDP-sugar Biosynthesis
Evidence in the reference record: author statement, experimental
References: PMID 5704313

Summary (from the reference record of this pathway):
General Information: L-Fucose is an important monosaccharide found in a diverse array of organisms. It is a carbohydrate component of bacterial lipopolysaccharides, mammalian and plant glycoproteins (such as the human antigenic glycoproteins or glycolipids of erythrocyte membranes) and various plant cell wall polysaccharides. It is found in xyloglucans and rhamnogalacturonans I and II. Fucosylation is performed by fucosyltransferases which require the activated form GDP-L-fucose (GDP-Fuc) as the donor substrate. The formation of UDP-Fuc occurs via two routes: a) a salvage pathway leading to the formation of UDP-Fuc from free L-fucose (this pathway), and b) a de novo synthesis route from GDP-D-mannose (GDP-L-fucose biosynthesis I (from GDP-D-mannose)). In plants, biosynthesis of GDP-L-fucose is thought to occur mainly through de novo synthesis. The primary role of the sugar salvage pathways is presumed to be in the recycling of sugars derived from the turnover of macromolecules such as polysaccharides, galactolipids and proteoglycans, which have sugar components. Although the presence of GDP-L-fucose pyrophosphorylase activity in sycamore cell cultures and corn roots has been suggested [PMID 5704313, 646802] no enzyme of this pathway have yet been described in plants.
